Organism: Sorghum bicolor
Source: MapMan bin assignment (PLAZA 5.0)

Genes assigned to this bin (1):
- LOC8080320 (elongator complex protein 1)

MapMan bin: RNA biosynthesis > RNA polymerase II-dependent transcription > transcription elongation > ELONGATOR transcription elongation complex > component ELP1
Identifier: 15.3.5.2.1
Parent bin: RNA biosynthesis > RNA polymerase II-dependent transcription > transcription elongation > ELONGATOR transcription elongation complex
